EMBL GEMs Formosa algae KMM 3553: Cysteine Metabolism
Organism: Formosa algae KMM 3553
13 reactions and 24 genes.
The model file names no subsystems; reactions are grouped by the subsystem or pathway that their identifiers have in BiGG, VMH, KEGG or MetaCyc, so a group may be only a fragment of its pathway.

1. Alanyl aminopeptidase (cys-gly) (AMPTASECG), EC 3.4.13.18
   Cys-Gly + H2O → L-Cysteine + Glycine  (cytosol)
   Genes: WP_057779794.1 or WP_057781616.1 or WP_057782839.1 or WP_057783330.1

2. Cysteine Desulfhydrase (CYSDS), EC 4.4.1.8
   L-Cysteine + H2O → Hydrogen sulfide + Ammonium + Pyruvate  (cytosol)
   Genes: WP_057778723.1 or WP_057780982.1 or WP_057781905.1

3. Cysteine synthase (CYSS), EC 2.5.1.65
   O-Acetyl-L-serine + Hydrogen sulfide → Acetate + L-Cysteine + H+  (cytosol)
   Genes: WP_057781263.1 or WP_057781661.1 or WP_083495629.1

4. Cysteine desulfurase (CYSDSF)
   L-Cysteine → L-Alanine + Sulfur  (cytosol)
   Genes: WP_057781616.1

5. Cysteine transaminase (CYSTA), EC 2.6.1.3
   2-Oxoglutarate + L-Cysteine ⇌ L-Glutamate + Mercaptopyruvate  (cytosol)
   Genes: WP_057781029.1

6. Sulfate adenyltransferase (SADT2), EC 2.7.7.4
   ATP + GTP + H2O + Sulfate → Adenosine 5'-phosphosulfate + GDP + Phosphate + Diphosphate  (cytosol)
   Genes: WP_057778296.1 or (WP_057778938.1 and WP_057778940.1)

7. Adenylyl-sulfate kinase (ADSK), EC 2.7.1.25
   Adenosine 5'-phosphosulfate + ATP → ADP + H+ + 3'-Phosphoadenylyl sulfate  (cytosol)
   Genes: WP_057778447.1 or WP_057778936.1 or (WP_057778938.1 and WP_057778940.1)

8. Phosphoadenylyl-sulfate reductase (thioredoxin) (PAPSR), EC 1.8.4.8
   3'-Phosphoadenylyl sulfate + Reduced thioredoxin → 2 H+ + Adenosine 3',5'-bisphosphate + Sulfite + Oxidized thioredoxin  (cytosol)
   Genes: WP_038532223.1 or WP_057780989.1 or (WP_038532223.1 and WP_057780989.1) or (WP_057780445.1 and WP_057780989.1)

9. 3',5'-bisphosphate nucleotidase (BPNT), EC 3.1.3.7
   H2O + Adenosine 3',5'-bisphosphate → AMP + Phosphate  (cytosol)
   Genes: WP_057778933.1 or WP_057782363.1

10. Sulfite reductase  NADPH2 (SULR), EC 1.8.1.2
   5 H+ + 3 Nicotinamide adenine dinucleotide phosphate - reduced + Sulfite → 3 H2O + Hydrogen sulfide + 3 Nicotinamide adenine dinucleotide phosphate  (cytosol)
   Genes: WP_057783444.1

11. Serine O-acetyltransferase (SERAT), EC 2.3.1.30
   Acetyl-CoA + L-Serine ⇌ O-Acetyl-L-serine + Coenzyme A  (cytosol)
   Genes: WP_057781000.1 or WP_057782116.1

12. O-acetyl-L-serine sulfhydrylase (SLCYSS), EC 2.5.1.47
   O-Acetyl-L-serine + Thiosulfate → Acetate + S-Sulfo-L-cysteine  (cytosol)
   Genes: WP_083495629.1

13. S-sulfo-L-cysteine sulfite lyase (SCYSSL)
   2 Reduced glutathione + S-Sulfo-L-cysteine → L-Cysteine + Oxidized glutathione + H+ + Sulfite  (cytosol)